Pathway: Cell cycle - Caulobacter - Palleronia sp. LCG004
KEGG pathway plcg04112
Organism: Palleronia sp. LCG004 (Prokaryotes > Bacteria > Alphaproteobacteria > Palleronia)
Projected from a reference pathway through KEGG orthologs, so not all of it need apply to this organism.
Class: Cellular Processes > Cell growth and death

Interactions and regulation (reference wiring, genes placed by orthology)
* dnaA induces expression of RVY76_05920 [dnaB].
* RVY76_05545 [cckA] activates RVY76_04165 [chpT] by phosphorylation.
* RVY76_04165 [chpT] activates RVY76_04330 [ctrA] by phosphorylation.
* RVY76_04330 [ctrA] induces expression of ftsZ, ftsA, ftsW, RVY76_09705 [murG], RVY76_01000 [ccrM] and RVY76_08225 [pleD].
* lon inhibits RVY76_01000 [ccrM].
* The complex of RVY76_09505 [clpP] + clpX inhibits RVY76_04330 [ctrA].

Genes
* lon (RVY76_07840): endopeptidase La [K01338; EC 3.4.21.53]
* RVY76_09505: ATP-dependent Clp protease proteolytic subunit [K01358; EC 3.4.21.92]
* dnaA (RVY76_00005): chromosomal replication initiator protein DnaA [K02313]
* RVY76_05920: replicative DNA helicase [K02314; EC 5.6.2.3]
* RVY76_08225: diguanylate cyclase [K02488; EC 2.7.7.65]
* RVY76_09705: UDP-N-acetylglucosamine--N-acetylmuramyl-(pentapeptide) pyrophosphoryl-undecaprenol N-acetylglucosamine transferase [K02563; EC 2.4.1.227]
* ftsZ (RVY76_09675): cell division protein FtsZ [K03531]
* clpX (RVY76_09500): ATP-dependent Clp protease ATP-binding subunit ClpX [K03544]
* ftsW (RVY76_09710): putative lipid II flippase FtsW [K03588; EC 2.4.99.28]
* ftsA (RVY76_09680): cell division protein FtsA [K03590]
* rseP (RVY76_04285): regulator of sigma E protease [K11749; EC 3.4.24.-]
* RVY76_01000: site-specific DNA-methyltransferase [K13581; EC 2.1.1.72]
* RVY76_04330: response regulator transcription factor [K13584]
* RVY76_05545: ATP-binding protein [K13587; EC 2.7.13.3]
* RVY76_04165: histidine phosphotransferase family protein [K13588]
